Heme O biosynthesis in Teichococcus deserti

Class: Porphyrin-containing compound metabolism. Proteins placed by automatic annotation (unreviewed entries).

Sub-pathway: heme O from protoheme
Step 1 of 1: heme o synthase (EC 2.5.1.141). Genes: ctaB (BKE38_13565, A0A1V2H1B3)
  heme b + (2E,6E)-farnesyl diphosphate + H2O = Fe(II)-heme o + diphosphate [RHEA:28070]
